Fatty acid degradation - Pseudosulfitobacter pseudonitzschiae
KEGG pathway spse00071
Organism: Pseudosulfitobacter pseudonitzschiae (Prokaryotes > Bacteria > Alphaproteobacteria > Pseudosulfitobacter)
Projected from a reference pathway through KEGG orthologs, so not all of it need apply to this organism.
Class: Metabolism > Lipid metabolism

beta-Oxidation (module M00087, complete in this genome):
1) Palmitoyl-CoA => trans-Hexadec-2-enoyl-CoA. Palmitoyl-CoA + FAD <=> trans-Hexadec-2-enoyl-CoA + FADH2 (R01279, EC 1.3.8.7, 1.3.8.8, 1.3.99.-). Catalysed by acyl-CoA dehydrogenase: bbsG (SULPSESMR1_01529), mmgC (SULPSESMR1_03037), bbsG (SULPSESMR1_03362), mmgC (SULPSESMR1_04093), fadE (SULPSESMR1_04133), mmgC (SULPSESMR1_04145), fadE (SULPSESMR1_04176), carC (SULPSESMR1_04681); long-chain-acyl-CoA dehydrogenase: mmgC (SULPSESMR1_04683); acyl-CoA dehydrogenase: fadE (SULPSESMR1_00005).
2) trans-Hexadec-2-enoyl-CoA <=> (S)-3-Hydroxyhexadecanoyl-CoA. (S)-3-Hydroxyhexadecanoyl-CoA <=> trans-Hexadec-2-enoyl-CoA + H2O (R04738, EC 4.2.1.17). Catalysed by 3-hydroxyacyl-CoA dehydrogenase / enoyl-CoA hydratase / 3-hydroxybutyryl-CoA epimerase: fadJ (SULPSESMR1_00007), fadJ (SULPSESMR1_02344).
3) (S)-3-Hydroxyhexadecanoyl-CoA <=> 3-Oxopalmitoyl-CoA. (S)-3-Hydroxyhexadecanoyl-CoA + NAD+ <=> 3-Oxopalmitoyl-CoA + NADH + H+ (R04737, EC 1.1.1.35). Catalysed by 3-hydroxyacyl-CoA dehydrogenase / enoyl-CoA hydratase / 3-hydroxybutyryl-CoA epimerase: fadJ; 3-hydroxyacyl-CoA dehydrogenase: fadB (SULPSESMR1_00252).
4) 3-Oxopalmitoyl-CoA <=> Tetradecanoyl-CoA + Acetyl-CoA. Tetradecanoyl-CoA + Acetyl-CoA <=> CoA + 3-Oxopalmitoyl-CoA (R03991, EC 2.3.1.16). Catalysed by acetyl-CoA acyltransferase: fadA (SULPSESMR1_01512), fadA (SULPSESMR1_04679).
5) Tetradecanoyl-CoA => trans-Tetradec-2-enoyl-CoA. Tetradecanoyl-CoA + FAD <=> trans-Tetradec-2-enoyl-CoA + FADH2 (R03990, EC 1.3.8.7, 1.3.8.8, 1.3.99.-). Catalysed by acyl-CoA dehydrogenase: bbsG, mmgC, fadE, carC; long-chain-acyl-CoA dehydrogenase: mmgC; acyl-CoA dehydrogenase: fadE.
6) trans-Tetradec-2-enoyl-CoA <=> (S)-3-Hydroxytetradecanoyl-CoA. (S)-3-Hydroxytetradecanoyl-CoA <=> trans-Tetradec-2-enoyl-CoA + H2O (R04740, EC 4.2.1.17). Catalysed by 3-hydroxyacyl-CoA dehydrogenase / enoyl-CoA hydratase / 3-hydroxybutyryl-CoA epimerase: fadJ.
7) (S)-3-Hydroxytetradecanoyl-CoA <=> 3-Oxotetradecanoyl-CoA. (S)-3-Hydroxytetradecanoyl-CoA + NAD+ <=> 3-Oxotetradecanoyl-CoA + NADH (R04739, EC 1.1.1.35). Catalysed by 3-hydroxyacyl-CoA dehydrogenase / enoyl-CoA hydratase / 3-hydroxybutyryl-CoA epimerase: fadJ; 3-hydroxyacyl-CoA dehydrogenase: fadB.
8) 3-Oxotetradecanoyl-CoA <=> Lauroyl-CoA + Acetyl-CoA. Lauroyl-CoA + Acetyl-CoA <=> CoA + 3-Oxotetradecanoyl-CoA (R03858, EC 2.3.1.16). Catalysed by acetyl-CoA acyltransferase: fadA.
9) Lauroyl-CoA => 2-trans-Dodecenoyl-CoA. Lauroyl-CoA + FAD <=> 2-trans-Dodecenoyl-CoA + FADH2 (R03857, EC 1.3.8.7, 1.3.8.8, 1.3.99.-). Catalysed by acyl-CoA dehydrogenase: bbsG, mmgC, fadE, carC; long-chain-acyl-CoA dehydrogenase: mmgC; acyl-CoA dehydrogenase: fadE.
10) 2-trans-Dodecenoyl-CoA <=> (S)-3-Hydroxydodecanoyl-CoA. (S)-3-Hydroxydodecanoyl-CoA <=> 2-trans-Dodecenoyl-CoA + H2O (R04170, EC 4.2.1.17). Catalysed by 3-hydroxyacyl-CoA dehydrogenase / enoyl-CoA hydratase / 3-hydroxybutyryl-CoA epimerase: fadJ.
11) (S)-3-Hydroxydodecanoyl-CoA <=> 3-Oxododecanoyl-CoA. (S)-3-Hydroxydodecanoyl-CoA + NAD+ <=> 3-Oxododecanoyl-CoA + NADH + H+ (R04741, EC 1.1.1.35). Catalysed by 3-hydroxyacyl-CoA dehydrogenase / enoyl-CoA hydratase / 3-hydroxybutyryl-CoA epimerase: fadJ; 3-hydroxyacyl-CoA dehydrogenase: fadB.
12) 3-Oxododecanoyl-CoA <=> Decanoyl-CoA + Acetyl-CoA. Decanoyl-CoA + Acetyl-CoA <=> CoA + 3-Oxododecanoyl-CoA (R04742, EC 2.3.1.16). Catalysed by acetyl-CoA acyltransferase: fadA.
13) Decanoyl-CoA => trans-Dec-2-enoyl-CoA. Decanoyl-CoA + FAD <=> trans-Dec-2-enoyl-CoA + FADH2 (R04754, EC 1.3.8.7, 1.3.8.8, 1.3.99.-). Catalysed by acyl-CoA dehydrogenase: bbsG, mmgC, fadE, carC; long-chain-acyl-CoA dehydrogenase: mmgC; acyl-CoA dehydrogenase: fadE.
14) trans-Dec-2-enoyl-CoA <=> (S)-Hydroxydecanoyl-CoA. (S)-Hydroxydecanoyl-CoA <=> trans-Dec-2-enoyl-CoA + H2O (R04744, EC 4.2.1.17). Catalysed by 3-hydroxyacyl-CoA dehydrogenase / enoyl-CoA hydratase / 3-hydroxybutyryl-CoA epimerase: fadJ.
15) (S)-Hydroxydecanoyl-CoA <=> 3-Oxodecanoyl-CoA. (S)-Hydroxydecanoyl-CoA + NAD+ <=> 3-Oxodecanoyl-CoA + NADH + H+ (R04743, EC 1.1.1.35). Catalysed by 3-hydroxyacyl-CoA dehydrogenase: fadB.
16) 3-Oxodecanoyl-CoA <=> Octanoyl-CoA + Acetyl-CoA. Octanoyl-CoA + Acetyl-CoA <=> CoA + 3-Oxodecanoyl-CoA (R03778, EC 2.3.1.16). Catalysed by acetyl-CoA acyltransferase: fadA.
17) Octanoyl-CoA => trans-Oct-2-enoyl-CoA. Octanoyl-CoA + FAD <=> trans-Oct-2-enoyl-CoA + FADH2 (R03777, EC 1.3.8.7, 1.3.8.8, 1.3.99.-). Catalysed by acyl-CoA dehydrogenase: bbsG, mmgC, fadE, carC; long-chain-acyl-CoA dehydrogenase: mmgC; acyl-CoA dehydrogenase: fadE.
18) trans-Oct-2-enoyl-CoA <=> (S)-3-Hydroxyoctanoyl-CoA. (S)-3-Hydroxyoctanoyl-CoA <=> trans-Oct-2-enoyl-CoA + H2O (R04746, EC 4.2.1.17). Catalysed by 3-hydroxyacyl-CoA dehydrogenase / enoyl-CoA hydratase / 3-hydroxybutyryl-CoA epimerase: fadJ.
19) (S)-3-Hydroxyoctanoyl-CoA <=> 3-Oxooctanoyl-CoA. (S)-3-Hydroxyoctanoyl-CoA + NAD+ <=> 3-Oxooctanoyl-CoA + NADH + H+ (R04745, EC 1.1.1.35). Catalysed by 3-hydroxyacyl-CoA dehydrogenase / enoyl-CoA hydratase / 3-hydroxybutyryl-CoA epimerase: fadJ; 3-hydroxyacyl-CoA dehydrogenase: fadB.
20) 3-Oxooctanoyl-CoA <=> Hexanoyl-CoA + Acetyl-CoA. Hexanoyl-CoA + Acetyl-CoA <=> CoA + 3-Oxooctanoyl-CoA (R04747, EC 2.3.1.16). Catalysed by acetyl-CoA acyltransferase: fadA.
21) Hexanoyl-CoA => trans-Hex-2-enoyl-CoA. Hexanoyl-CoA + FAD <=> trans-Hex-2-enoyl-CoA + FADH2 (R04751, EC 1.3.8.7, 1.3.8.8, 1.3.99.-). Catalysed by acyl-CoA dehydrogenase: bbsG, mmgC, fadE, carC; long-chain-acyl-CoA dehydrogenase: mmgC; acyl-CoA dehydrogenase: fadE.
22) trans-Hex-2-enoyl-CoA <=> (S)-Hydroxyhexanoyl-CoA. (S)-Hydroxyhexanoyl-CoA <=> trans-Hex-2-enoyl-CoA + H2O (R04749, EC 4.2.1.17). Catalysed by 3-hydroxyacyl-CoA dehydrogenase / enoyl-CoA hydratase / 3-hydroxybutyryl-CoA epimerase: fadJ.
23) (S)-Hydroxyhexanoyl-CoA <=> 3-Oxohexanoyl-CoA. (S)-Hydroxyhexanoyl-CoA + NAD+ <=> 3-Oxohexanoyl-CoA + NADH + H+ (R04748, EC 1.1.1.35). Catalysed by 3-hydroxyacyl-CoA dehydrogenase / enoyl-CoA hydratase / 3-hydroxybutyryl-CoA epimerase: fadJ; 3-hydroxyacyl-CoA dehydrogenase: fadB.
24) 3-Oxohexanoyl-CoA <=> Butanoyl-CoA + Acetyl-CoA. Acetyl-CoA + Butanoyl-CoA <=> CoA + 3-Oxohexanoyl-CoA (R01177, EC 2.3.1.16, 2.3.1.9). Catalysed by acetyl-CoA C-acetyltransferase: paaJ (SULPSESMR1_00006), fadA (SULPSESMR1_02342), phbA (SULPSESMR1_02437), thlA (SULPSESMR1_02947), bktB (SULPSESMR1_03239), bktB (SULPSESMR1_04188), fadA.
25) Butanoyl-CoA => Crotonoyl-CoA. Butanoyl-CoA + FAD <=> FADH2 + Crotonoyl-CoA (R01175, EC 1.3.8.7, 1.3.99.-). Catalysed by acyl-CoA dehydrogenase: bbsG, mmgC, fadE, carC; acyl-CoA dehydrogenase: fadE.
26) Crotonoyl-CoA <=> (S)-3-Hydroxybutanoyl-CoA. (S)-3-Hydroxybutanoyl-CoA <=> Crotonoyl-CoA + H2O (R03026, EC 4.2.1.17). Catalysed by 3-hydroxyacyl-CoA dehydrogenase / enoyl-CoA hydratase / 3-hydroxybutyryl-CoA epimerase: fadJ.
27) (S)-3-Hydroxybutanoyl-CoA <=> Acetoacetyl-CoA. (S)-3-Hydroxybutanoyl-CoA + NAD+ <=> Acetoacetyl-CoA + NADH + H+ (R01975, EC 1.1.1.35). Catalysed by 3-hydroxyacyl-CoA dehydrogenase / enoyl-CoA hydratase / 3-hydroxybutyryl-CoA epimerase: fadJ; 3-hydroxyacyl-CoA dehydrogenase: fadB.
28) Acetoacetyl-CoA <=> Acetyl-CoA. 2 Acetyl-CoA <=> CoA + Acetoacetyl-CoA (R00238, EC 2.3.1.16, 2.3.1.9). Catalysed by acetyl-CoA C-acetyltransferase: paaJ, fadA, phbA, thlA, bktB.

Further reactions:
- Hexadecanoic acid <=> Palmitoyl-CoA. ATP + Hexadecanoic acid + CoA <=> AMP + Palmitoyl-CoA + Diphosphate (R01280, EC 6.2.1.3). Catalysed by long-chain-fatty-acid---CoA ligase: lcfB (SULPSESMR1_00257), lcfB (SULPSESMR1_00961), prpE (SULPSESMR1_02871), prpE (SULPSESMR1_04172), prpE (SULPSESMR1_04583), lcfB (SULPSESMR1_04632).
- (S)-3-Hydroxybutanoyl-CoA <=> (R)-3-Hydroxybutanoyl-CoA (R03276, EC 5.1.2.3). Catalysed by 3-hydroxyacyl-CoA dehydrogenase / enoyl-CoA hydratase / 3-hydroxybutyryl-CoA epimerase: fadJ.
- Glutaryl-CoA => Crotonoyl-CoA. Glutaryl-CoA + FAD <=> FADH2 + Crotonoyl-CoA + CO2 (R02487, EC 1.3.8.6). Catalysed by glutaryl-CoA dehydrogenase: acdA (SULPSESMR1_02324).
- Primary alcohol <=> Aldehyde. Primary alcohol + NAD+ <=> Aldehyde + NADH + H+ (R00623, EC 1.1.1.1). Catalysed by S-(hydroxymethyl)glutathione dehydrogenase / alcohol dehydrogenase: flhA (SULPSESMR1_00568), flhA (SULPSESMR1_04289); alcohol dehydrogenase, propanol-preferring: adh (SULPSESMR1_04142).
- Aldehyde <=> Fatty acid. Aldehyde + NAD+ + H2O <=> Fatty acid + NADH + H+ (R00631, EC 1.2.1.3). Catalysed by aldehyde dehydrogenase (NAD+): ald (SULPSESMR1_02237), aldA (SULPSESMR1_02910), ald (SULPSESMR1_02934), betB (SULPSESMR1_03143), alkH (SULPSESMR1_04193).
- Fatty acid => omega-Hydroxy fatty acid. Fatty acid + Oxygen + 2 Reduced rubredoxin + 2 H+ <=> omega-Hydroxy fatty acid + 2 Oxidized rubredoxin + H2O (R01347, EC 1.14.15.3). Catalysed by alkane 1-monooxygenase: alkB2 (SULPSESMR1_02992), alkB1 (SULPSESMR1_04191).
- Oxidized rubredoxin => Reduced rubredoxin. 2 Reduced rubredoxin + NAD+ + H+ <=> 2 Oxidized rubredoxin + NADH (R02000, EC 1.18.1.1, 1.18.1.3). Catalysed by 3-phenylpropionate/trans-cinnamate dioxygenase ferredoxin reductase component: fdr (SULPSESMR1_03446), thcD (SULPSESMR1_04508); rubredoxin---NAD+ reductase: alkT (SULPSESMR1_04189).
- Reduced rubredoxin + Alkane => Primary alcohol + Oxidized rubredoxin. Alkane + 2 Reduced rubredoxin + Oxygen + 2 H+ <=> 2 Oxidized rubredoxin + Primary alcohol + H2O (R02281, EC 1.14.15.3). Catalysed by alkane 1-monooxygenase: alkB2, alkB1.

Modules complete in this genome:
- beta-Oxidation, acyl-CoA synthesis (M00086)
- beta-Oxidation (M00087)
